Pathway: Mismatch repair - Mahella australiensis
KEGG pathway mas03430
Organism: Mahella australiensis (Prokaryotes > Bacteria > Clostridia > Mahella)
The steps and any description are KEGG's general ones. This genome's genes are matched to them by orthology.
Class: Genetic Information Processing > Replication and repair

Genes
Mahau_1930: DNA mismatch repair protein MutS [K03555]
Mahau_1726: MutS2 family protein [K07456]
Mahau_1929: DNA mismatch repair protein MutL [K03572]
Mahau_1720: ATP-dependent DNA helicase PcrA [K03657; EC 5.6.2.4]
Mahau_0786: exodeoxyribonuclease VII, large subunit [K03601; EC 3.1.11.6]
Mahau_0787: Exodeoxyribonuclease VII small subunit [K03602; EC 3.1.11.6]
Mahau_0928: single-stranded-DNA-specific exonuclease RecJ [K07462; EC 3.1.-.-]
Mahau_2453: single-strand binding protein [K03111]
Mahau_2626: single-strand binding protein [K03111]
Mahau_1867: DNA polymerase III catalytic subunit, DnaE type [K02337; EC 2.7.7.7]
Mahau_1904: DNA polymerase III catalytic subunit, PolC type [K03763; EC 2.7.7.7]
Mahau_0002: DNA polymerase III, beta subunit [K02338; EC 2.7.7.7]
Mahau_2451: DNA polymerase III, beta subunit [K02338; EC 2.7.7.7]
Mahau_0160: DNA polymerase III, subunits gamma and tau [K02343; EC 2.7.7.7]
Mahau_0679: DNA polymerase III, delta subunit [K02340; EC 2.7.7.7]
Mahau_0369: DNA polymerase III, delta prime subunit [K02341; EC 2.7.7.7]
Mahau_2935: DNA polymerase III, epsilon subunit [K02342; EC 2.7.7.7]
Mahau_0101: DNA polymerase III, epsilon subunit [K02342; EC 2.7.7.7]
Mahau_1719: DNA ligase, NAD-dependent [K01972; EC 6.5.1.2]
Mahau_2547: D12 class N6 adenine-specific DNA methyltransferase [K06223; EC 2.1.1.72]
